Organism: Eragrostis curvula
Source: MapMan bin assignment (PLAZA 5.0)

Genes assigned to this bin (9):
EJB05_20537, EJB05_23352, EJB05_25395, EJB05_35433, EJB05_38499, EJB05_39691, EJB05_39742, EJB05_53117, EJB05_54094

MapMan bin: Cell cycle organisation > cell cycle control > cyclin-dependent regulation > cyclin activities > cyclin (CYCP)
Identifier: 13.1.1.1.7
Parent bin: Cell cycle organisation > cell cycle control > cyclin-dependent regulation > cyclin activities
